Glycine biosynthesis in Agrococcus carbonis

Class: Amino-acid biosynthesis. Proteins placed by automatic annotation (unreviewed entries).

Sub-pathway: glycine from L-serine
Step 1 of 1: glycine hydroxymethyltransferase (EC 2.1.2.1). Genes: glyA (SAMN04489719_2005, A0A1H1R3F6)
  (6R)-5,10-methylene-5,6,7,8-tetrahydrofolate + glycine + H2O = (6S)-5,6,7,8-tetrahydrofolate + L-serine [RHEA:15481]
